Coenzyme A biosynthesis in Oryzihumus leptocrescens

Class: Cofactor biosynthesis. Proteins placed by automatic annotation (unreviewed entries).

Sub-pathway: CoA from (R)-pantothenate
Step 1 of 5: pantothenate kinase (EC 2.7.1.33). Genes: coaA (FB474_0478, A0A542ZFP0)
  (R)-pantothenate + ATP = (R)-4'-phosphopantothenate + ADP + H(+) [RHEA:16373]
Step 3 of 5: phosphopantothenoylcysteine decarboxylase (EC 4.1.1.36); phosphopantothenate--cysteine ligase (CTP) (EC 6.3.2.5). Genes: coaBC (FB474_2147, A0A542ZKR3)
  N-[(R)-4-phosphopantothenoyl]-L-cysteine + H(+) = (R)-4'-phosphopantetheine + CO2 [RHEA:16793]
  (R)-4'-phosphopantothenate + L-cysteine + CTP = N-[(R)-4-phosphopantothenoyl]-L-cysteine + CMP + diphosphate + H(+) [RHEA:19397]
Step 4 of 5: pantetheine-phosphate adenylyltransferase (EC 2.7.7.3). Genes: coaD (FB474_2589, A0A542ZLG4)
  (R)-4'-phosphopantetheine + ATP + H(+) = 3'-dephospho-CoA + diphosphate [RHEA:19801]
Step 5 of 5: dephospho-CoA kinase (EC 2.7.1.24). Genes: coaE (FB474_2072, A0A542ZK00)
  3'-dephospho-CoA + ATP = ADP + CoA + H(+) [RHEA:18245]
